One subsystem of Gut microbiome atlas model msp_0901, a genome-scale metabolic model of unclassified Blautia (metagenomic species pangenome msp_0901): 5 reactions.
The model file names no subsystems; reactions are grouped by the subsystem or pathway that their identifiers have in BiGG, VMH, KEGG or MetaCyc, so a group may be only a fragment of its pathway.

1. gamma-Amino-gamma-cyanobutanoate aminohydrolase, EC 3.5.5.1
   NH3 + L-Glutamate => 2 H2O + H+ + 4-Amino-4-cyanobutanoic acid  (cytosol)

2. amygdalin beta-glucosidase, EC 3.2.1.117
   H2O + (R)-Amygdalin => D-Glucose + (R)-Prunasin  (cytosol)

3. (R)-Prunasin beta-D-glucohydrolase, EC 3.2.1.118
   H2O + (R)-Prunasin => D-Glucose + Mandelonitrile  (cytosol)

4. alpha-Aminopropiononitrile aminohydrolase, EC 3.5.5.1
   NH3 + Alanine => 2 H2O + H+ + alpha-Aminopropiononitrile  (cytosol)

5. nitrilase, EC 3.5.5.1
   NH3 + L-Alanine => 2 H2O + H+ + alpha-Aminopropiononitrile  (cytosol)

Subsystem: Cyanoamino acid metabolism